Organism: Rattus norvegicus (translated from human by orthology)
Evidence: text mining, prediction, high-throughput screens or automatic expansion of pathway diagrams; not curated as such by hand

Text-mined or predicted regulation:
1. Transcription factors without a cited paper, each regulates transcription of [this gene product]: A0A8I5ZMQ8 [ENCODE-proximal, PAZAR, ReMap, DoRothEA confidence B]; A6HTZ6, A6IHA5, Cux1, Kdm5b, Klf1, Klf5, Klf6, Maz, Mbd2, Mbd3, Mnt, Snai2, Tfap2a, Thap1, Zbtb7a [ReMap, DoRothEA confidence D]; Egr1, Esr1, Foxa1, Foxp1, Hnf4a, Zfp263 [PAZAR, DoRothEA confidence D]; Ets1 [HOCOMOCO, PAZAR, ReMap, DoRothEA confidence B]; Etv4, Foxp2, Maf, Zkscan1 [HOCOMOCO, ReMap, DoRothEA confidence C]; Fli1, Rara [ARACNe-GTEx, ReMap, DoRothEA confidence C]; Pax5 [JASPAR, ReMap, DoRothEA confidence C]; Tfap2c [JASPAR, PAZAR, DoRothEA confidence C]

Target: Ripor1
Identifier: A0A0G2JVR9